Fatty acid biosynthesis in Amycolatopsis australiensis

Class: Lipid metabolism. Proteins placed by automatic annotation (unreviewed entries).

Member: beta-ketoacyl-[acyl-carrier-protein] synthase III (EC 2.3.1.180). Genes: fabH (SAMN04489730_0964, A0A1K1PUT0), fabH (SAMN04489730_3154, A0A1K1RG86), fabH (SAMN04489730_4560, A0A1K1S2U7), fabH (SAMN04489730_7716, A0A1K1T2T6)
  malonyl-[ACP] + acetyl-CoA + H(+) = 3-oxobutanoyl-[ACP] + CO2 + CoA [RHEA:12080]
Member: beta-ketoacyl-[acyl-carrier-protein] synthase I (EC 2.3.1.41); beta-ketoacyl-[acyl-carrier-protein] synthase II (EC 2.3.1.179). Genes: SAMN04489730_7718 (A0A1K1T2F3)
  a fatty acyl-[ACP] + malonyl-[ACP] + H(+) = a 3-oxoacyl-[ACP] + holo-[ACP] + CO2 [RHEA:22836]
  (9Z)-hexadecenoyl-[ACP] + malonyl-[ACP] + H(+) = 3-oxo-(11Z)-octadecenoyl-[ACP] + holo-[ACP] + CO2 [RHEA:55040]
Other members. Genes: SAMN04489730_3572 (A0A1K1RM64), acpP (SAMN04489730_7717, A0A1K1T3A9)
